Organism: Vaccinium macrocarpon
Source: MapMan bin assignment (PLAZA 5.0)

Genes assigned to this bin (1):
- vmacro06264

MapMan bin: Vesicle trafficking > post-Golgi trafficking > clathrin coated vesicle (CCV) machinery > AP-4 vacuole cargo adaptor complex > small subunit sigma (AP4S)
Identifier: 22.3.1.5.4
Parent bin: Vesicle trafficking > post-Golgi trafficking > clathrin coated vesicle (CCV) machinery > AP-4 vacuole cargo adaptor complex
